Target: C8h11orf65
Organism: Rattus norvegicus (translated from human by orthology)
Evidence: text mining, prediction, high-throughput screens or automatic expansion of pathway diagrams; not curated as such by hand
Identifier: A0A0H2UHE9

Text-mined or predicted regulation:
- Transcription factors without a cited paper, each regulates transcription of C8h11orf65: A0A8I5ZMQ8, Egr1, Ets1, Fos, Gata3, Hnf4a, Tfap2c [PAZAR, DoRothEA confidence D]